Organism: Rattus norvegicus (translated from human by orthology)
Evidence: text mining, prediction, high-throughput screens or automatic expansion of pathway diagrams; not curated as such by hand

Text-mined or predicted regulation:
1. Transcription factors without a cited paper, each regulates transcription of [this gene product]: A0A8I5ZMQ8, A6IHU9, Ets1, Foxa1, Hnf4a, Mitf [PAZAR, DoRothEA confidence D]; A6KIC0, Tgif2 [ReMap, DoRothEA confidence D]

Target: Txndc12
Identifier: Q498E0
Protein name: Thioredoxin domain-containing protein 12